Tyrosine metabolism - Cottoperca gobio
KEGG pathway cgob00350
Organism: Cottoperca gobio (Eukaryotes > Animals > Fishes > other Teleostei)
Projected from a reference pathway through KEGG orthologs, so not all of it need apply to this organism.
Class: Metabolism > Amino acid metabolism

Tyrosine degradation, tyrosine => homogentisate (module M00044, complete in this genome)
Step 1: L-Tyrosine => 3-(4-Hydroxyphenyl)pyruvate. L-Tyrosine + 2-Oxoglutarate <=> 3-(4-Hydroxyphenyl)pyruvate + L-Glutamate (R00734, EC 2.6.1.1, 2.6.1.5). Catalysed by tyrosine aminotransferase: tat (115010010); aspartate aminotransferase, cytoplasmic: got1l1 (115013666), got1 (115020030); aspartate aminotransferase, mitochondrial: got2 (115005117). Alternatively: L-Tyrosine + H2O + Oxygen <=> 3-(4-Hydroxyphenyl)pyruvate + Ammonia + Hydrogen peroxide (R00729, EC 1.4.3.2). Catalysed by L-amino-acid oxidase: il4i1 (115017826), 115024066.
Step 2: 3-(4-Hydroxyphenyl)pyruvate => Homogentisate. 3-(4-Hydroxyphenyl)pyruvate + Oxygen <=> Homogentisate + CO2 (R02521, EC 1.13.11.27). Catalysed by 4-hydroxyphenylpyruvate dioxygenase: hpda (115019079), 115014148.
Step 3: Homogentisate => 4-Maleylacetoacetate. Homogentisate + Oxygen <=> 4-Maleylacetoacetate (R02519, EC 1.13.11.5). Catalysed by homogentisate 1,2-dioxygenase: hgd (115025555).
Step 4: 4-Maleylacetoacetate <=> 4-Fumarylacetoacetate (R03181, EC 5.2.1.2). Catalysed by maleylacetoacetate isomerase: gstz1 (115027475).
Step 5: 4-Fumarylacetoacetate => Acetoacetate + Fumarate. Acetoacetate + Fumarate <=> 4-Fumarylacetoacetate + H2O (R01364, EC 3.7.1.2). Catalysed by fumarylacetoacetase: fah (115023586).

Catecholamine biosynthesis, tyrosine => dopamine => noradrenaline => adrenaline (module M00042, complete in this genome)
Step 1: L-Tyrosine => 3,4-Dihydroxy-L-phenylalanine. L-Tyrosine + Oxygen <=> 3,4-Dihydroxy-L-phenylalanine + H2O (R00731, EC 1.14.18.1). Catalysed by tyrosinase: tyr (115017793), 115018879. Alternatively: Tetrahydrobiopterin + L-Tyrosine + Oxygen <=> 3,4-Dihydroxy-L-phenylalanine + Dihydrobiopterin + H2O (R01815, EC 1.14.16.2). Catalysed by tyrosine 3-monooxygenase: th (115009621), th2 (115028288).
Step 2: 3,4-Dihydroxy-L-phenylalanine => Dopamine. 3,4-Dihydroxy-L-phenylalanine <=> Dopamine + CO2 (R02080, EC 4.1.1.28). Catalysed by aromatic-L-amino-acid/L-tryptophan decarboxylase: ddc (115021305).
Step 3: Dopamine => L-Noradrenaline. Dopamine + 2 Ascorbate + Oxygen <=> L-Noradrenaline + 2 Monodehydroascorbate + H2O (R02535, EC 1.14.17.1). Catalysed by dopamine beta-monooxygenase: dbh (115016923).
Step 4: L-Noradrenaline => L-Adrenaline. S-Adenosyl-L-methionine + L-Noradrenaline <=> S-Adenosyl-L-homocysteine + L-Adrenaline (R02533, EC 2.1.1.28). Catalysed by phenylethanolamine N-methyltransferase: pnmt (115024816).

Thyroid hormone biosynthesis, tyrosine => triiodothyronine/thyroxine (module M00043, complete in this genome)
Step 1: L-Tyrosine => 3-Iodo-L-tyrosine. Hydroiodic acid + 3-Iodo-L-tyrosine <=> Iodine + L-Tyrosine (R03539, EC 1.11.1.8). Catalysed by thyroid peroxidase: epx (115009405), tpo (115027547).
Step 2: 3-Iodo-L-tyrosine => 3,5-Diiodo-L-tyrosine. Hydroiodic acid + 3,5-Diiodo-L-tyrosine <=> 3-Iodo-L-tyrosine + Iodine (R03973, EC 1.11.1.8). Catalysed by thyroid peroxidase: epx, tpo.
Step 3: 3,5-Diiodo-L-tyrosine => Triiodothyronine. 3-Iodo-L-tyrosine + 3,5-Diiodo-L-tyrosine + Hydrogen peroxide <=> Triiodothyronine + Dehydroalanine + 2 H2O (R03953, EC 1.11.1.8). Catalysed by thyroid peroxidase: epx, tpo.
Step 4: From the product of step 2: 3,5-Diiodo-L-tyrosine => Thyroxine. 2 3,5-Diiodo-L-tyrosine + Hydrogen peroxide <=> Thyroxine + Dehydroalanine + 2 H2O (R03208, EC 1.11.1.8). Catalysed by thyroid peroxidase: epx, tpo.

Further reactions
* 3,4-Dihydroxyphenylacetaldehyde => 3,4-Dihydroxyphenylacetate. 3,4-Dihydroxyphenylacetaldehyde + NAD+ + H2O <=> 3,4-Dihydroxyphenylacetate + NADH + H+ (R03300, EC 1.2.1.5). Catalysed by aldehyde dehydrogenase (NAD(P)+): aldh3b4 (115014103).
* 3,4-Dihydroxyphenylacetate => Homovanillate. S-Adenosyl-L-methionine + 3,4-Dihydroxyphenylacetate <=> S-Adenosyl-L-homocysteine + Homovanillate (R03304, EC 2.1.1.6). Catalysed by catechol O-methyltransferase: comtb (115008806), 115014936, tomt (115017521).
* 3,4-Dihydroxyphenylacetaldehyde => 3,4-Dihydroxyphenylacetate. 3,4-Dihydroxyphenylacetaldehyde + NADP+ + H2O <=> 3,4-Dihydroxyphenylacetate + NADPH + H+ (R03302, EC 1.2.1.5). Catalysed by aldehyde dehydrogenase (NAD(P)+): aldh3b4.
* L-Dopachrome <=> 5,6-Dihydroxyindole-2-carboxylate (R03673, EC 5.3.3.12). Catalysed by dopachrome tautomerase: dct (115026433).
* 5,6-Dihydroxyindole-2-carboxylate => 5,6-Indolequinone-2-carboxylic acid. 2 5,6-Dihydroxyindole-2-carboxylate + Oxygen <=> 2 5,6-Indolequinone-2-carboxylic acid + 2 H2O (R08965, EC 1.14.18.-). Catalysed by tyrosinase-related protein 1: tyrp1b (115011712), tyrp1a (115023602).
* 5,6-Dihydroxyindole => Indole-5,6-quinone. 2 5,6-Dihydroxyindole + Oxygen <=> 2 Indole-5,6-quinone + 2 H2O (R04884, EC 1.14.18.1). Catalysed by tyrosinase: tyr, 115018879.
* L-Tyrosine => Tyramine. L-Tyrosine <=> Tyramine + CO2 (R00736, EC 4.1.1.28). Catalysed by aromatic-L-amino-acid/L-tryptophan decarboxylase: ddc.
* Tyramine => 4-Hydroxyphenylacetaldehyde. Tyramine + H2O + Oxygen <=> 4-Hydroxyphenylacetaldehyde + Ammonia + Hydrogen peroxide (R02382, EC 1.4.3.21, 1.4.3.4). Catalysed by monoamine oxidase: maoa (115026664), 115016999; primary-amine oxidase: aoc2 (115011963).
* 4-Hydroxyphenylacetaldehyde <=> 4-Hydroxyphenylacetate. 4-Hydroxyphenylacetaldehyde + NAD+ + H2O <=> 4-Hydroxyphenylacetate + NADH + H+ (R02695, EC 1.2.1.5). Catalysed by aldehyde dehydrogenase (NAD(P)+): aldh3b4.
* 3-Fumarylpyruvate => Pyruvate + Fumarate. 3-Fumarylpyruvate + H2O <=> Fumarate + Pyruvate (R01085, EC 3.7.1.5). Catalysed by acylpyruvate hydrolase: fahd1 (115012444).
* Gentisate aldehyde => 2,5-Dihydroxybenzoate. 2,5-Dihydroxybenzoate + Hydrogen peroxide <=> Gentisate aldehyde + Oxygen + H2O (R02657, EC 1.2.3.1). Catalysed by aldehyde oxidase: 115018359, 115021409.
* 4-Hydroxyphenylacetaldehyde <=> 4-Hydroxyphenylacetate. 4-Hydroxyphenylacetaldehyde + NADP+ + H2O <=> 4-Hydroxyphenylacetate + NADPH + H+ (R02697, EC 1.2.1.5). Catalysed by aldehyde dehydrogenase (NAD(P)+): aldh3b4.
* L-Tyrosine => Dopaquinone. 3,4-Dihydroxy-L-phenylalanine + L-Tyrosine + Oxygen <=> Dopaquinone + 3,4-Dihydroxy-L-phenylalanine + H2O (R02078, EC 1.14.18.1). Catalysed by tyrosinase: tyr, 115018879.
* 3-(4-Hydroxyphenyl)pyruvate <=> 2-Hydroxy-3-(4-hydroxyphenyl)propenoate (R03342, EC 5.3.2.1). Catalysed by phenylpyruvate tautomerase: mif (115014986).
* Dopamine => 3,4-Dihydroxyphenylacetaldehyde. Dopamine + H2O + Oxygen <=> 3,4-Dihydroxyphenylacetaldehyde + Ammonia + Hydrogen peroxide (R04300, EC 1.4.3.21, 1.4.3.4). Catalysed by monoamine oxidase: maoa, 115016999; primary-amine oxidase: aoc2.
* Dopamine => 3-Methoxytyramine. S-Adenosyl-L-methionine + Dopamine <=> S-Adenosyl-L-homocysteine + 3-Methoxytyramine (R04301, EC 2.1.1.6). Catalysed by catechol O-methyltransferase: comtb, 115014936, tomt.
* 3-Methoxytyramine => 3-Methoxy-4-hydroxyphenylacetaldehyde. 3-Methoxytyramine + H2O + Oxygen <=> 3-Methoxy-4-hydroxyphenylacetaldehyde + Hydrogen peroxide + Ammonia (R04890, EC 1.4.3.4). Catalysed by monoamine oxidase: maoa, 115016999.
* 3-Methoxy-4-hydroxyphenylacetaldehyde => Homovanillate. 3-Methoxy-4-hydroxyphenylacetaldehyde + NAD+ + H2O <=> Homovanillate + NADH + H+ (R04888, EC 1.2.1.5). Catalysed by aldehyde dehydrogenase (NAD(P)+): aldh3b4.
* 3-Methoxy-4-hydroxyphenylacetaldehyde => Homovanillate. 3-Methoxy-4-hydroxyphenylacetaldehyde + NADP+ + H2O <=> Homovanillate + NADPH + H+ (R04889, EC 1.2.1.5). Catalysed by aldehyde dehydrogenase (NAD(P)+): aldh3b4.
* L-Noradrenaline => 3,4-Dihydroxymandelaldehyde. L-Noradrenaline + H2O + Oxygen <=> 3,4-Dihydroxymandelaldehyde + Ammonia + Hydrogen peroxide (R02532, EC 1.4.3.4). Catalysed by monoamine oxidase: maoa, 115016999.
* 3,4-Dihydroxymandelaldehyde <=> 3,4-Dihydroxymandelate. 3,4-Dihydroxymandelaldehyde + NAD+ + H2O <=> 3,4-Dihydroxymandelate + NADH + H+ (R04882, EC 1.2.1.5). Catalysed by aldehyde dehydrogenase (NAD(P)+): aldh3b4.
* 3,4-Dihydroxymandelate <=> 3-Methoxy-4-hydroxymandelate. S-Adenosyl-L-methionine + 3,4-Dihydroxymandelate <=> S-Adenosyl-L-homocysteine + 3-Methoxy-4-hydroxymandelate (R04887, EC 2.1.1.6). Catalysed by catechol O-methyltransferase: comtb, 115014936, tomt.
* 3,4-Dihydroxymandelaldehyde <=> 3,4-Dihydroxymandelate. 3,4-Dihydroxymandelaldehyde + NADP+ + H2O <=> 3,4-Dihydroxymandelate + NADPH + H+ (R04883, EC 1.2.1.5). Catalysed by aldehyde dehydrogenase (NAD(P)+): aldh3b4.
* L-Noradrenaline => L-Normetanephrine. S-Adenosyl-L-methionine + L-Noradrenaline <=> S-Adenosyl-L-homocysteine + L-Normetanephrine (R02534, EC 2.1.1.6). Catalysed by catechol O-methyltransferase: comtb, 115014936, tomt.
* L-Normetanephrine => 3-Methoxy-4-hydroxyphenylglycolaldehyde. L-Normetanephrine + H2O + Oxygen <=> 3-Methoxy-4-hydroxyphenylglycolaldehyde + Ammonia + Hydrogen peroxide (R04893, EC 1.4.3.4). Catalysed by monoamine oxidase: maoa, 115016999.
* 3-Methoxy-4-hydroxyphenylglycolaldehyde => 3-Methoxy-4-hydroxymandelate. 3-Methoxy-4-hydroxyphenylglycolaldehyde + NAD+ + H2O <=> 3-Methoxy-4-hydroxymandelate + NADH + H+ (R04891, EC 1.2.1.5). Catalysed by aldehyde dehydrogenase (NAD(P)+): aldh3b4.
* 3-Methoxy-4-hydroxyphenylglycolaldehyde => 3-Methoxy-4-hydroxymandelate. 3-Methoxy-4-hydroxyphenylglycolaldehyde + NADP+ + H2O <=> 3-Methoxy-4-hydroxymandelate + NADPH + H+ (R04892, EC 1.2.1.5). Catalysed by aldehyde dehydrogenase (NAD(P)+): aldh3b4.
* L-Adrenaline => 3,4-Dihydroxymandelaldehyde. L-Adrenaline + H2O + Oxygen <=> 3,4-Dihydroxymandelaldehyde + Methylamine + Hydrogen peroxide (R02919, EC 1.4.3.4). Catalysed by monoamine oxidase: maoa, 115016999.
* L-Adrenaline => L-Metanephrine. S-Adenosyl-L-methionine + L-Adrenaline <=> S-Adenosyl-L-homocysteine + L-Metanephrine (R02920, EC 2.1.1.6). Catalysed by catechol O-methyltransferase: comtb, 115014936, tomt.
* L-Metanephrine => 3-Methoxy-4-hydroxyphenylglycolaldehyde. L-Metanephrine + H2O + Oxygen <=> 3-Methoxy-4-hydroxyphenylglycolaldehyde + Hydrogen peroxide + Methylamine (R04894, EC 1.4.3.4). Catalysed by monoamine oxidase: maoa, 115016999.
* 3,4-Dihydroxyphenylethyleneglycol <=> 3,4-Dihydroxymandelaldehyde. 3,4-Dihydroxyphenylethyleneglycol + NAD+ <=> 3,4-Dihydroxymandelaldehyde + NADH + H+ (R04880, EC 1.1.1.1). Catalysed by S-(hydroxymethyl)glutathione dehydrogenase / alcohol dehydrogenase: 115014975, 115014977, 115027239, 115027285, 115027329, 115027339, 115027340.
* 3,4-Dihydroxyphenylethyleneglycol => 3-Methoxy-4-hydroxyphenylethyleneglycol. S-Adenosyl-L-methionine + 3,4-Dihydroxyphenylethyleneglycol <=> S-Adenosyl-L-homocysteine + 3-Methoxy-4-hydroxyphenylethyleneglycol (R04881, EC 2.1.1.6). Catalysed by catechol O-methyltransferase: comtb, 115014936, tomt.

Compounds on the reference map, across all species
Pyruvate; Succinate; L-Tyrosine; Fumarate; Phenol; Acetoacetate; Succinate semialdehyde; 3,4-Dihydroxy-L-phenylalanine; Tyramine; Hydroquinone; Homogentisate; L-Noradrenaline; 2,5-Dihydroxybenzoate; 4-Hydroxyphenylacetate; L-Adrenaline; 4-Coumarate; Dopaquinone; 4-Maleylacetoacetate; 3,5-Diiodo-L-tyrosine; 4-Fumarylacetoacetate; 3,4-Dihydroxyphenylacetate; 3-(4-Hydroxyphenyl)pyruvate; Maleic acid; L-Dopachrome; Thyroxine; Rosmarinate; Maleylpyruvate; N-Methyltyramine; Triiodothyronine; 3-Fumarylpyruvate; 3-Iodo-L-tyrosine; 2-Oxohept-3-enedioate; 4-Chlorophenylacetate; Dopamine; 4-Hydroxyphenylacetaldehyde; (R)-3-(4-Hydroxyphenyl)lactate; 3,4-Dihydroxyphenylacetaldehyde; 3-(3,4-Dihydroxyphenyl)pyruvate; 5-Carboxy-2-oxohept-3-enedioate; 5,6-Dihydroxyindole-2-carboxylate; 5-Carboxymethyl-2-hydroxymuconate; 3-Amino-3-(4-hydroxyphenyl)propanoate; 2-Hydroxy-5-carboxymethylmuconate semialdehyde; 4-(L-Alanin-3-yl)-2-hydroxy-cis,cis-muconate 6-semialdehyde; 5-(L-Alanin-3-yl)-2-hydroxy-cis,cis-muconate 6-semialdehyde; 4-Hydroxyphenylacetyl-CoA; 2-Hydroxy-3-(4-hydroxyphenyl)propenoate; 3,4-Dihydroxyphenylethyleneglycol; 3,4-Dihydroxymandelaldehyde; 5,6-Dihydroxyindole; Indole-5,6-quinone; 3,4-Dihydroxymandelate; 3-Methoxy-4-hydroxyphenylacetaldehyde; Homovanillate; 3-Methoxy-4-hydroxyphenylglycolaldehyde; 3-Methoxy-4-hydroxymandelate; Gentisate aldehyde; 3-Methoxytyramine; L-Metanephrine; L-Normetanephrine; 3-Hydroxyphenylacetate; 3-Methoxy-4-hydroxyphenylethyleneglycol; 4-Hydroxyphenylacetylglutamic acid; p-Hydroxyphenylacetylglycine; 2-Hydroxyhepta-2,4-dienedioate; 2-Carboxy-2,3-dihydro-5,6-dihydroxyindole; 4-Hydroxyphenylethanol; Salidroside; Stizolobate; Stizolobinate; Hordenine; 2,4-Dihydroxyhept-2-enedioate; 3,4-Dihydroxyphenylpropanoate; Cysteinyldopa; Phaeomelanin; Eumelanin; 5,6-Indolequinone-2-carboxylic acid; (R)-3-(3,4-Dihydroxyphenyl)lactate

Modules complete in this genome
* Thyroid hormone biosynthesis, tyrosine => triiodothyronine/thyroxine (M00043)
* Catecholamine biosynthesis, tyrosine => dopamine => noradrenaline => adrenaline (M00042)
* Tyrosine degradation, tyrosine => homogentisate (M00044)

Related pathways
* Citrate cycle (TCA cycle); Phenylalanine metabolism; Phenylalanine, tyrosine and tryptophan biosynthesis; Pyruvate metabolism; Butanoate metabolism
